One subsystem of Path2Models BMID000000140986, a genome-scale metabolic model of Caulobacter sp. (strain K31): 7 reactions and 20 genes.
The model assigns no subsystems; reactions are grouped by the KEGG pathway of their KEGG reaction, so a group may be only a fragment of its pathway. Arrows are two-way because the pipeline did not curate directions.

reaction | equation | compartment | EC | gene rule | PMID
R02601 | H2O + 2-Hydroxy-2,4-pentadienoate <-> 4-hydroxy-2-oxopentanoate | intracellular | 4.2.1.-, 4.2.1.80 | Caul_1767 or MetaCyc_GH0Y_1780_MONOMER | -
4-hydroxy-2-oxopentanoate pyruvate-lyase (acetaldehyde-forming) | pyruvate + acetaldehyde <-> 4-hydroxy-2-oxopentanoate | intracellular | 4.1.3.39 | MetaCyc_GH0Y_3820_MONOMER | -
biphenyl,NADH2:oxygen oxidoreductase (2,3-hydroxylating) | H(+) + NADH(2-) + biphenyl + dioxygen <-> (1S,2R)-3-phenylcyclohexa-3,5-diene-1,2-diol + NAD(+) | intracellular | 1.14.12.18 | Caul_1879 or Caul_4836 | -
biphenyl,NADH:oxygen oxidoreductase (2,3-hydroxylating) | H(+) + biphenyl + dioxygen + NADPH <-> (1S,2R)-3-phenylcyclohexa-3,5-diene-1,2-diol + NADP(+) | intracellular | 1.14.12.18 | Caul_1879 or Caul_4836 | -
R05262 | H(+) + dioxygen + NADPH + 4-chlorobiphenyl <-> NADP(+) + (1S,2R)-3-(4-chlorophenyl)cyclohexa-3,5-diene-1,2-diol | intracellular | 1.14.12.18 | Caul_1879 or Caul_4836 | -
biphenyl,NADH:oxygen oxidoreductase (2,3-hydroxylating) | H(+) + NADH(2-) + dioxygen + 4-chlorobiphenyl <-> (1S,2R)-3-(4-chlorophenyl)cyclohexa-3,5-diene-1,2-diol + NAD(+) | intracellular | 1.14.12.18 | Caul_1879 or Caul_4836 | -
acetaldehyde:NAD+ oxidoreductase (CoA-acetylating) | H(+) + NADH(2-) + acetyl-CoA(4-) <-> CoA + acetaldehyde + NAD(+) | intracellular | 1.2.1.10 | MetaCyc_GH0Y_5495_MONOMER or MetaCyc_GH0Y_442_MONOMER or MetaCyc_GH0Y_447_MONOMER or MetaCyc_GH0Y_461_MONOMER or MetaCyc_GH0Y_1137_MONOMER or MetaCyc_GH0Y_2356_MONOMER or MetaCyc_GH0Y_2391_MONOMER or MetaCyc_GH0Y_2408_MONOMER or MetaCyc_GH0Y_2764_MONOMER or MetaCyc_GH0Y_3274_MONOMER or MetaCyc_GH0Y_3653_MONOMER or MetaCyc_GH0Y_3660_MONOMER or MetaCyc_GH0Y_3827_MONOMER or MetaCyc_GH0Y_4004_MONOMER or MetaCyc_GH0Y_4391_MONOMER | -

Genes: Caul_1767, MetaCyc_GH0Y_1780_MONOMER, Caul_1879, Caul_4836, MetaCyc_GH0Y_5495_MONOMER, MetaCyc_GH0Y_442_MONOMER, MetaCyc_GH0Y_447_MONOMER, MetaCyc_GH0Y_461_MONOMER, MetaCyc_GH0Y_1137_MONOMER, MetaCyc_GH0Y_2356_MONOMER, MetaCyc_GH0Y_2391_MONOMER, MetaCyc_GH0Y_2408_MONOMER, MetaCyc_GH0Y_2764_MONOMER, MetaCyc_GH0Y_3274_MONOMER, MetaCyc_GH0Y_3653_MONOMER, MetaCyc_GH0Y_3660_MONOMER, MetaCyc_GH0Y_3827_MONOMER, MetaCyc_GH0Y_4004_MONOMER, MetaCyc_GH0Y_4391_MONOMER, MetaCyc_GH0Y_3820_MONOMER

Subsystem: Dioxin degradation